Chromatin organisation > nucleosome remodeling > SWI/SNF chromatin remodeling complexes > BAF-type modules > component GLTSCR
Secale cereale, MapMan bin assignment (PLAZA 5.0)

Identifier: 12.4.1.2.4
Parent bin: Chromatin organisation > nucleosome remodeling > SWI/SNF chromatin remodeling complexes > BAF-type modules

Genes assigned to this bin (2):
- GWHGASIY008652
- GWHGASIY025111
